1D-myo-inositol hexakisphosphate biosynthesis I (from Ins(1,4,5)P3) in Fistulifera solaris
Subsystem of 16bestgem Fistulifera solaris, a genome-scale metabolic model of Fistulifera solaris. It holds 5 reactions and 5 genes.

reaction | equation | compartment | EC | gene rule | PMID
ATP:1D-myo-inositol-1,4,5-trisphosphate 3-phosphotransferase | D-myo-inositol (1,4,5)-trisphosphate + ATP → H+ + D-myo-inositol (1,3,4,5)-tetrakisphosphate + ADP | cytosol | - | FisN_21Lh174 and FisN_21Hh174 | -
inositol-1,3,4,5-triphosphate 6-kinase, nucleus | D-myo-inositol (1,3,4,5)-tetrakisphosphate + ATP → H+ + D-myo-inositol 1,3,4,5,6-pentakisphosphate + ADP | cytosol | - | FisN_21Lh174 and FisN_21Hh174 | -
inositol-pentakisphosphate 2-kinase | ATP + D-myo-inositol 1,3,4,5,6-pentakisphosphate → ADP + phytate + H+ | cytosol | - | (FisN_5Lh381 and FisN_5Hh381) or (FisN_30Lu046) | -
ATP:1D-myo-inositol-1,4,5-trisphosphate 6-phosphotransferase | D-myo-inositol (1,4,5)-trisphosphate + ATP → H+ + D-myo-inositol (1,4,5,6)-tetrakisphosphate + ADP | cytosol | - | FisN_21Lh174 and FisN_21Hh174 | -
ATP:1D-myo-inositol-1,4,5-trisphosphate 6-phosphotransferase | D-myo-inositol (1,4,5,6)-tetrakisphosphate + ATP → H+ + D-myo-inositol 1,3,4,5,6-pentakisphosphate + ADP | cytosol | - | FisN_21Lh174 and FisN_21Hh174 | -